Pathway: Glycine, serine and threonine metabolism - Bacillus freudenreichii
KEGG pathway bfd00260
Organism: Bacillus freudenreichii (Prokaryotes > Bacteria > Bacilli > Bacillus)
The steps and any description are KEGG's general ones. This genome's genes are matched to them by orthology.
Class: Metabolism > Amino acid metabolism

Threonine biosynthesis, aspartate => homoserine => threonine (module M00018, complete in this genome):
(1) L-Aspartate => 4-Phospho-L-aspartate. ATP + L-Aspartate <=> ADP + 4-Phospho-L-aspartate (R00480, EC 2.7.2.4). Catalysed by aspartate kinase: lysC (NCTC4823_01428), dapG (NCTC4823_02433).
(2) 4-Phospho-L-aspartate => L-Aspartate 4-semialdehyde. L-Aspartate 4-semialdehyde + Orthophosphate + NADP+ <=> 4-Phospho-L-aspartate + NADPH + H+ (R02291, EC 1.2.1.11). Catalysed by aspartate-semialdehyde dehydrogenase: asd (NCTC4823_02434).
(3) L-Aspartate 4-semialdehyde <=> L-Homoserine. L-Homoserine + NAD+ <=> L-Aspartate 4-semialdehyde + NADH + H+ (R01773, EC 1.1.1.3). Catalysed by homoserine dehydrogenase: hom (NCTC4823_03078). Alternatively: L-Homoserine + NADP+ <=> L-Aspartate 4-semialdehyde + NADPH + H+ (R01775, EC 1.1.1.3). Catalysed by homoserine dehydrogenase: hom.
(4) L-Homoserine => O-Phospho-L-homoserine. ATP + L-Homoserine <=> ADP + O-Phospho-L-homoserine (R01771, EC 2.7.1.39). Catalysed by homoserine kinase: thrB (NCTC4823_03080).
(5) O-Phospho-L-homoserine => L-Threonine. O-Phospho-L-homoserine + H2O <=> L-Threonine + Orthophosphate (R01466, EC 4.2.3.1). Catalysed by threonine synthase: thrC_1 (NCTC4823_00335), thrC_2 (NCTC4823_03079).

Ectoine biosynthesis, aspartate => ectoine (module M00033, complete in this genome):
(1) L-Aspartate => 4-Phospho-L-aspartate. Reaction R00480 (lysC, dapG), as in step 1 of module M00018.
(2) 4-Phospho-L-aspartate => L-Aspartate 4-semialdehyde. Reaction R02291 (asd), as in step 2 of module M00018.
(3) L-Aspartate 4-semialdehyde => L-2,4-Diaminobutanoate. L-Glutamate + L-Aspartate 4-semialdehyde <=> 2-Oxoglutarate + L-2,4-Diaminobutanoate (R06977, EC 2.6.1.76). Catalysed by diaminobutyrate-2-oxoglutarate transaminase: ectB (NCTC4823_00262).
(4) L-2,4-Diaminobutanoate => N(gamma)-Acetyldiaminobutyrate. L-2,4-Diaminobutanoate + Acetyl-CoA <=> N(gamma)-Acetyldiaminobutyrate + CoA (R06978, EC 2.3.1.178). Catalysed by L-2,4-diaminobutyric acid acetyltransferase: ectA (NCTC4823_00263).
(5) N(gamma)-Acetyldiaminobutyrate => Ectoine. N(gamma)-Acetyldiaminobutyrate <=> H2O + Ectoine (R06979, EC 4.2.1.108). Catalysed by L-ectoine synthase: ectC (NCTC4823_00261).

Glycine cleavage system (module M00621, complete in this genome):
(1) Glycine + Lipoylprotein <=> [Protein]-S8-aminomethyldihydrolipoyllysine + CO2 (R03425, EC 1.4.4.2). Catalysed by glycine cleavage system P protein (glycine dehydrogenase) subunit 1: gcvPA (NCTC4823_01870); glycine cleavage system P protein (glycine dehydrogenase) subunit 2: gcvPB (NCTC4823_01871).
(2) [Protein]-S8-aminomethyldihydrolipoyllysine + Tetrahydrofolate <=> Dihydrolipoylprotein + 5,10-Methylenetetrahydrofolate + Ammonia (R04125, EC 2.1.2.10). Catalysed by glycine cleavage system T protein (aminomethyltransferase): gcvT (NCTC4823_01869).
(3) Dihydrolipoylprotein => Lipoylprotein. Dihydrolipoylprotein + NAD+ <=> Lipoylprotein + NADH + H+ (R03815, EC 1.8.1.4). Catalysed by dihydrolipoyl dehydrogenase: bfmbC (NCTC4823_01911), pdhD (NCTC4823_02635).
(4) From the substrate of step 2: Glycine + Tetrahydrofolate => Ammonia + 5,10-Methylenetetrahydrofolate. Glycine + Tetrahydrofolate + NAD+ <=> 5,10-Methylenetetrahydrofolate + Ammonia + CO2 + NADH + H+ (R01221, EC 1.4.1.27). Catalysed by glycine cleavage system P protein (glycine dehydrogenase) subunit 1: gcvPA; glycine cleavage system P protein (glycine dehydrogenase) subunit 2: gcvPB; dihydrolipoyl dehydrogenase: bfmbC, pdhD; glycine cleavage system T protein (aminomethyltransferase): gcvT; glycine cleavage system H protein: gcvH (NCTC4823_01063).

Betaine degradation, bacteria, betaine => pyruvate (module M00975, partly present):
(1) Betaine => N,N-Dimethylglycine. Reaction R13016. No gene is listed for this step.
(2) N,N-Dimethylglycine => Sarcosine. Reaction R01564 or R01565 or R13028. No gene is listed for this step.
(3) Sarcosine => Glycine. Sarcosine + H2O + Oxygen <=> Glycine + Formaldehyde + Hydrogen peroxide (R00610, EC 1.5.3.1). Catalysed by sarcosine oxidase: soxA_1 (NCTC4823_03404), soxA_2 (NCTC4823_03409).
(4) Glycine <=> L-Serine. 5,10-Methylenetetrahydrofolate + Glycine + H2O <=> Tetrahydrofolate + L-Serine (R00945, EC 2.1.2.1). Catalysed by glycine hydroxymethyltransferase: glyA_1 (NCTC4823_00448), glyA_2 (NCTC4823_01225).
(5) L-Serine => Pyruvate. L-Serine <=> Pyruvate + Ammonia (R00220, EC 4.3.1.17, 4.3.1.19). Catalysed by L-serine dehydratase: sdhB (NCTC4823_01226), sdaA (NCTC4823_01227); threonine dehydratase: ilvA_1 (NCTC4823_00536), tdcB (NCTC4823_02195), eutB (NCTC4823_03394), psdht (NCTC4823_03547).

Serine biosynthesis, glycerate-3P => serine (module M00020, partly present):
(1) 3-Phospho-D-glycerate <=> 3-Phosphonooxypyruvate. 3-Phospho-D-glycerate + NAD+ <=> 3-Phosphonooxypyruvate + NADH + H+ (R01513, EC 1.1.1.95). Catalysed by D-3-phosphoglycerate dehydrogenase / 2-oxoglutarate reductase: serA_1 (NCTC4823_00835), serA_2 (NCTC4823_03098), hprA (NCTC4823_03806).
(2) 3-Phosphonooxypyruvate <=> O-Phospho-L-serine. Reaction R04173. No gene is listed for this step.
(3) O-Phospho-L-serine => L-Serine. O-Phospho-L-serine + H2O <=> L-Serine + Orthophosphate (R00582, EC 3.1.3.3). Catalysed by phosphoserine phosphatase: yfnB_1 (NCTC4823_00082).

Further reactions:
* Ectoine => N(alpha)-Acetyl-L-2,4-diaminobutyrate. Ectoine + H2O <=> N(alpha)-Acetyl-L-2,4-diaminobutyrate (R09800, EC 3.5.4.44). Catalysed by ectoine hydrolase: NCTC4823_03387, pepQ_2 (NCTC4823_03388), pepQ_3 (NCTC4823_03395).
* Betaine aldehyde => Betaine. Betaine aldehyde + NAD+ + H2O <=> Betaine + NADH + 2 H+ (R02565, EC 1.2.1.8). Catalysed by betaine-aldehyde dehydrogenase: gbsA_1 (NCTC4823_00096), gbsA_2 (NCTC4823_00921), gbsA_5 (NCTC4823_03635).
* Betaine aldehyde => Betaine. Betaine aldehyde + NADP+ + H2O <=> Betaine + NADPH + 2 H+ (R02566, EC 1.2.1.8). Catalysed by betaine-aldehyde dehydrogenase: gbsA_1, gbsA_2, gbsA_5.
* 5-Hydroxyectoine <=> (2S,3S)-2-Acetamido-3-hydroxy-4-aminobutyrate. 5-Hydroxyectoine + H2O <=> (2S,3S)-2-Acetamido-3-hydroxy-4-aminobutyrate (R13638, EC 3.5.4.44). Catalysed by ectoine hydrolase: NCTC4823_03387, pepQ_2, pepQ_3.
* L-Threonine <=> Glycine. L-Threonine <=> Glycine + Acetaldehyde (R00751, EC 4.1.2.48). Catalysed by threonine aldolase: ltaA (NCTC4823_03532).
* Glycine <=> L-Allothreonine. L-Allothreonine <=> Glycine + Acetaldehyde (R06171, EC 4.1.2.48). Catalysed by threonine aldolase: ltaA.
* L-Threonine => 2-Oxobutanoate. L-Threonine <=> 2-Oxobutanoate + Ammonia (R00996, EC 4.3.1.19). Catalysed by threonine dehydratase: ilvA_1, tdcB, eutB, psdht.
* L-Serine => Phosphatidylserine. CDP-diacylglycerol + L-Serine <=> CMP + Phosphatidylserine (R01800, EC 2.7.8.8). Catalysed by CDP-diacylglycerol---serine O-phosphatidyltransferase: pssA (NCTC4823_01760).
* L-Serine => L-Tryptophan. L-Serine + Indoleglycerol phosphate <=> L-Tryptophan + D-Glyceraldehyde 3-phosphate + H2O (R02722, EC 4.2.1.20). Catalysed by tryptophan synthase alpha chain: trpA (NCTC4823_00881); tryptophan synthase beta chain: trpB_1 (NCTC4823_00090), trpB_2 (NCTC4823_00880).
* D-Glycerate <=> Hydroxypyruvate. D-Glycerate + NAD+ <=> Hydroxypyruvate + NADH + H+ (R01388, EC 1.1.1.81). Catalysed by glyoxylate/hydroxypyruvate/2-ketogluconate reductase: yvcT (NCTC4823_03119).
* D-Glycerate <=> Hydroxypyruvate. D-Glycerate + NADP+ <=> Hydroxypyruvate + NADPH + H+ (R01392, EC 1.1.1.79, 1.1.1.81). Catalysed by glyoxylate/hydroxypyruvate/2-ketogluconate reductase: yvcT.
* D-Glycerate => 2-Phospho-D-glycerate. D-Glycerate + ATP <=> 2-Phospho-D-glycerate + ADP (R08572, EC 2.7.1.165). Catalysed by glycerate 2-kinase: glxK (NCTC4823_00855).
* 2-Phospho-D-glycerate <=> 3-Phospho-D-glycerate (R01518, EC 5.4.2.12). Catalysed by 2,3-bisphosphoglycerate-independent phosphoglycerate mutase: gpmI (NCTC4823_01019).

Other genes on the map:
* NCTC4823_00370: 2-amino-3-ketobutyrate coenzyme

Modules complete in this genome:
* Ectoine biosynthesis, aspartate => ectoine (M00033)
* Threonine biosynthesis, aspartate => homoserine => threonine (M00018)
* Glycine cleavage system (M00621)
